EMBL GEMs Rubrivivax gelatinosus IL144: Transport, Inner Membrane (part 1 of 2)
Organism: Rubrivivax gelatinosus IL144
173 reactions and 100 genes.
The model file names no subsystems; reactions are grouped by the subsystem or pathway that their identifiers have in BiGG, VMH, KEGG or MetaCyc, so a group may be only a fragment of its pathway.

- 1,2-Diacyl-sn-glycerol (dihexadec-9-enoyl, n-C16:1) [periplasm] => 1,2-Diacyl-sn-glycerol (dihexadec-9-enoyl, n-C16:1) [cytosol]. 1,2 diacylglycerol transport via flipping (periplasm to cytoplasm, n-C16:1), no gene assigned.
- (R)-Propane-1,2-diol [periplasm] <=> (R)-Propane-1,2-diol [cytosol]. (R)-Propane-1,2-diol facilitated transport (periplasm), no gene assigned.
- ATP [cytosol] + H2O [cytosol] + 1,4-alpha-D-glucan [periplasm] => 1,4-alpha-D-glucan [cytosol] + ADP [cytosol] + H+ [cytosol] + Phosphate [cytosol]. 1,4-alpha-D-glucan transport via ABC system (periplasm), encoded by WP_014426495.1 and WP_014426496.1 and WP_014426497.1 and WP_014426498.1.
- 2-dodecanoyl-sn-glycerol 3-phosphate [periplasm] => 2-dodecanoyl-sn-glycerol 3-phosphate [cytosol]. 2-Acyl-sn-glycero-3-phosphatidate (n-C12:0) transporter via facilitated diffusion (periplasm), encoded by WP_014426407.1.
- 2-tetradecanoyl-sn-glycerol 3-phosphate [periplasm] => 2-tetradecanoyl-sn-glycerol 3-phosphate [cytosol]. 2-Acyl-sn-glycero-3-phosphatidate (n-C14:0) transporter via facilitated diffusion (periplasm), encoded by WP_014426407.1.
- 2-tetradec-7-enoyl-sn-glycerol 3-phosphate [periplasm] => 2-tetradec-7-enoyl-sn-glycerol 3-phosphate [cytosol]. 2-Acyl-sn-glycero-3-phosphatidate (n-C14:1) transporter via facilitated diffusion (periplasm), encoded by WP_014426407.1.
- 2-hexadecanoyl-sn-glycerol 3-phosphate [periplasm] => 2-hexadecanoyl-sn-glycerol 3-phosphate [cytosol]. 2-Acyl-sn-glycero-3-phosphatidate (n-C16:0) transporter via facilitated diffusion (periplasm), encoded by WP_014426407.1.
- 2-hexadec-9-enoyl-sn-glycerol 3-phosphate [periplasm] => 2-hexadec-9-enoyl-sn-glycerol 3-phosphate [cytosol]. 2-Acyl-sn-glycero-3-phosphatidate (n-C16:1) transporter via facilitated diffusion (periplasm), encoded by WP_014426407.1.
- 2-octadecanoyl-sn-glycerol 3-phosphate [periplasm] => 2-octadecanoyl-sn-glycerol 3-phosphate [cytosol]. 2-Acyl-sn-glycero-3-phosphatidate (n-C18:0) transporter via facilitated diffusion (periplasm), encoded by WP_014426407.1.
- 2-octadec-11-enoyl-sn-glycerol 3-phosphate [periplasm] => 2-octadec-11-enoyl-sn-glycerol 3-phosphate [cytosol]. 2-Acyl-sn-glycero-3-phosphatidate (n-C18:1) transporter via facilitated diffusion (periplasm), encoded by WP_014426407.1.
- 2-Acyl-sn-glycero-3-phosphoethanolamine (n-C12:0) [periplasm] => 2-Acyl-sn-glycero-3-phosphoethanolamine (n-C12:0) [cytosol]. 2-Acyl-sn-glycero-3-phosphoethanolamine (n-C12:0) transporter via facilitated diffusion (periplasm), encoded by WP_014426407.1.
- 2-Acyl-sn-glycero-3-phosphoethanolamine (n-C14:0) [periplasm] => 2-Acyl-sn-glycero-3-phosphoethanolamine (n-C14:0) [cytosol]. 2-Acyl-sn-glycero-3-phosphoethanolamine (n-C14:0) transporter via facilitated diffusion (periplasm), encoded by WP_014426407.1.
- 2-Acyl-sn-glycero-3-phosphoethanolamine (n-C14:1) [periplasm] => 2-Acyl-sn-glycero-3-phosphoethanolamine (n-C14:1) [cytosol]. 2-Acyl-sn-glycero-3-phosphoethanolamine (n-C14:1) transporter via facilitated diffusion (periplasm), encoded by WP_014426407.1.
- 2-Acyl-sn-glycero-3-phosphoethanolamine (n-C16:0) [periplasm] => 2-Acyl-sn-glycero-3-phosphoethanolamine (n-C16:0) [cytosol]. 2-Acyl-sn-glycero-3-phosphoethanolamine (n-C16:0) transporter via facilitated diffusion (periplasm), encoded by WP_014426407.1.
- 2-Acyl-sn-glycero-3-phosphoethanolamine (n-C16:1) [periplasm] => 2-Acyl-sn-glycero-3-phosphoethanolamine (n-C16:1) [cytosol]. 2-Acyl-sn-glycero-3-phosphoethanolamine (n-C16:1) transporter via facilitated diffusion (periplasm), encoded by WP_014426407.1.
- 2-Acyl-sn-glycero-3-phosphoethanolamine (n-C18:0) [periplasm] => 2-Acyl-sn-glycero-3-phosphoethanolamine (n-C18:0) [cytosol]. 2-Acyl-sn-glycero-3-phosphoethanolamine (n-C18:0) transporter via facilitated diffusion (periplasm), encoded by WP_014426407.1.
- 2-Acyl-sn-glycero-3-phosphoethanolamine (n-C18:1) [periplasm] => 2-Acyl-sn-glycero-3-phosphoethanolamine (n-C18:1) [cytosol]. 2-Acyl-sn-glycero-3-phosphoethanolamine (n-C18:1) transporter via facilitated diffusion (periplasm), encoded by WP_014426407.1.
- 2-Acyl-sn-glycero-3-phosphoglycerol (n-C12:0) [periplasm] => 2-Acyl-sn-glycero-3-phosphoglycerol (n-C12:0) [cytosol]. 2-Acyl-sn-glycero-3-phosphoglycerol (n-C12:0) transporter via facilitated diffusion (periplasm), encoded by WP_014426407.1.
- 2-Acyl-sn-glycero-3-phosphoglycerol (n-C14:0) [periplasm] => 2-Acyl-sn-glycero-3-phosphoglycerol (n-C14:0) [cytosol]. 2-Acyl-sn-glycero-3-phosphoglycerol (n-C14:0) transporter via facilitated diffusion (periplasm), encoded by WP_014426407.1.
- 2-Acyl-sn-glycero-3-phosphoglycerol (n-C14:1) [periplasm] => 2-Acyl-sn-glycero-3-phosphoglycerol (n-C14:1) [cytosol]. 2-Acyl-sn-glycero-3-phosphoglycerol (n-C14:1) transporter via facilitated diffusion (periplasm), encoded by WP_014426407.1.
- 2-Acyl-sn-glycero-3-phosphoglycerol (n-C16:0) [periplasm] => 2-Acyl-sn-glycero-3-phosphoglycerol (n-C16:0) [cytosol]. 2-Acyl-sn-glycero-3-phosphoglycerol (n-C16:0) transporter via facilitated diffusion (periplasm), encoded by WP_014426407.1.
- 2-Acyl-sn-glycero-3-phosphoglycerol (n-C16:1) [periplasm] => 2-Acyl-sn-glycero-3-phosphoglycerol (n-C16:1) [cytosol]. 2-Acyl-sn-glycero-3-phosphoglycerol (n-C16:1) transporter via facilitated diffusion (periplasm), encoded by WP_014426407.1.
- 2-Acyl-sn-glycero-3-phosphoglycerol (n-C18:0) [periplasm] => 2-Acyl-sn-glycero-3-phosphoglycerol (n-C18:0) [cytosol]. 2-Acyl-sn-glycero-3-phosphoglycerol (n-C18:0) transporter via facilitated diffusion (periplasm), encoded by WP_014426407.1.
- 2-Acyl-sn-glycero-3-phosphoglycerol (n-C18:1) [periplasm] => 2-Acyl-sn-glycero-3-phosphoglycerol (n-C18:1) [cytosol]. 2-Acyl-sn-glycero-3-phosphoglycerol (n-C18:1) transporter via facilitated diffusion (periplasm), encoded by WP_014426407.1.
- H+ [periplasm] + 2-Dehydro-D-gluconate [periplasm] => H+ [cytosol] + 2-Dehydro-D-gluconate [cytosol]. 2DHGLCNkt tpp, no gene assigned.
- H+ [periplasm] + 3,4-Dihydroxybenzoate [periplasm] <=> H+ [cytosol] + 3,4-Dihydroxybenzoate [cytosol]. 3,4DHBZ1t LPAREN pp RPAREN, no gene assigned.
- H+ [periplasm] + 3-Methylbutanoic acid [periplasm] => H+ [cytosol] + 3-Methylbutanoic acid [cytosol]. H+/Isovalerate symport (periplasm), encoded by WP_014428922.1.
- Sodium [periplasm] + 3-Methylbutanoic acid [periplasm] => Sodium [cytosol] + 3-Methylbutanoic acid [cytosol]. Na+/Isovalerate symport (periplasm), encoded by WP_014428922.1.
- H+ [periplasm] + 4-Hydroxyphenylacetate [periplasm] => H+ [cytosol] + 4-Hydroxyphenylacetate [cytosol]. 4 hydroxyphenylacetate transport in via proton symport periplasm, encoded by WP_014430004.1.
- Acetate [periplasm] + H+ [periplasm] <=> Acetate [cytosol] + H+ [cytosol]. Acetate reversible transport via proton symport (periplasm), encoded by WP_014428445.1 or WP_014428922.1.
- Acetate [periplasm] + Sodium [periplasm] <=> Acetate [cytosol] + Sodium [cytosol]. Na+/Acetate symport (periplasm), encoded by WP_014428922.1 or WP_014430519.1.
- Adenosine [periplasm] + H+ [periplasm] <=> Adenosine [cytosol] + H+ [cytosol]. Adenosine transport in via proton symport (periplasm), no gene assigned.
- ATP [cytosol] + H2O [cytosol] + D-Alanyl-D-alanine [periplasm] => ADP [cytosol] + D-Alanyl-D-alanine [cytosol] + H+ [cytosol] + Phosphate [cytosol]. D-alanyl-D-alanine (DalaDala) transport via ABC system (periplasm), encoded by WP_014427312.1 and WP_014427313.1 and WP_014427314.1 and WP_014427315.1 and WP_014427316.1.
- L-Asparagine [periplasm] + H+ [periplasm] <=> L-Asparagine [cytosol] + H+ [cytosol]. L-asparagine reversible transport via proton symport (periplasm), no gene assigned.
- Arsenite [cytosol] + Sodium [periplasm] => Sodium [cytosol] + Arsenite [periplasm]. Arsenite transporter via sodium antiport (periplasm), encoded by WP_014428281.1.
- ATP [cytosol] + H2O [cytosol] + L-Aspartate [periplasm] => ADP [cytosol] + L-Aspartate [cytosol] + H+ [cytosol] + Phosphate [cytosol]. L-aspartate transport via ABC system (periplasm) (EC 3.6.3.21), encoded by WP_014426275.1 and WP_014427145.1 and WP_014427146.1 and WP_014427147.1.
- L-Aspartate [periplasm] + 2 H+ [periplasm] => L-Aspartate [cytosol] + 2 H+ [cytosol]. Aspartate transport via proton symport (2 H) (periplasm), encoded by WP_014428445.1.
- H+ [periplasm] + Butanol [periplasm] <=> H+ [cytosol] + Butanol [cytosol]. Butanol transport via proton symport (periplasm), no gene assigned.
- ATP [cytosol] + H2O [cytosol] + Butanesulfonate [periplasm] => ADP [cytosol] + Butanesulfonate [cytosol] + H+ [cytosol] + Phosphate [cytosol]. Butanesulfonate transport via ABC system (periplasm), encoded by (WP_014428739.1 and WP_014428744.1 and WP_014428745.1) or (WP_014428739.1 and WP_014428744.1 and WP_014429340.1).
- Butyrate (n-C4:0) [periplasm] + H+ [periplasm] <=> Butyrate (n-C4:0) [cytosol] + H+ [cytosol]. Butyrate transport via proton symport, reversible (periplasm), encoded by WP_014427206.1 or WP_014428922.1.
- Butyrate (n-C4:0) [periplasm] + Sodium [periplasm] => Butyrate (n-C4:0) [cytosol] + Sodium [cytosol]. Butyrate transport via sodium symport (periplasm), encoded by WP_014428922.1.
- H+ [periplasm] + Benzoate [periplasm] => H+ [cytosol] + Benzoate [cytosol]. Benzoate transport in via proton symport (periplasm), encoded by WP_014428445.1 or WP_043783748.1.
- ATP [cytosol] + H2O [cytosol] + Calcium [periplasm] => ADP [cytosol] + Calcium [cytosol] + H+ [cytosol] + Phosphate [cytosol]. Calcium transport via ABC system (periplasm) (EC 3.6.3.8), encoded by WP_014428395.1.
- ATP [cytosol] + H2O [cytosol] + Cys-Gly [periplasm] => ADP [cytosol] + Cys-Gly [cytosol] + H+ [cytosol] + Phosphate [cytosol]. L-Cysteinylglycine (Cys-Gly) transport via ABC system (periplasm), encoded by WP_014427312.1 and WP_014427313.1 and WP_014427314.1 and WP_014427315.1 and WP_014427316.1.
- Citrate [periplasm] + H+ [periplasm] => Citrate [cytosol] + H+ [cytosol]. CITt kt, encoded by WP_014426374.1.
- CO2 [periplasm] <=> CO2 [cytosol]. CO2 transporter via diffusion (periplasm), spontaneous (no gene).
- ATP [cytosol] + H2O [cytosol] + L-Carnitine [periplasm] => ADP [cytosol] + L-Carnitine [cytosol] + H+ [cytosol] + Phosphate [cytosol]. L-carnitine transport via ABC system (periplasm), no gene assigned.
- L-Carnitine [periplasm] + H+ [periplasm] <=> L-Carnitine [cytosol] + H+ [cytosol]. L-carnitine outward transport (H+ antiport), encoded by WP_014430515.1.
- ATP [cytosol] + H2O [cytosol] + D-Carnitine [periplasm] => ADP [cytosol] + D-Carnitine [cytosol] + H+ [cytosol] + Phosphate [cytosol]. D-carnitine transport via ABC system (periplasm), no gene assigned.
- D-Carnitine [periplasm] + H+ [periplasm] <=> D-Carnitine [cytosol] + H+ [cytosol]. D-carnitine outward transport (H+ antiport), encoded by WP_014430515.1.
- L-Cysteine [cytosol] => L-Cysteine [periplasm]. L-cysteine export via facilitated transport, encoded by WP_014426520.1.
- D-Alanine [periplasm] + H+ [periplasm] => D-Alanine [cytosol] + H+ [cytosol]. D-alanine transport in via proton symport (periplasm), no gene assigned.
- H+ [periplasm] + D Arabinose [periplasm] => H+ [cytosol] + D Arabinose [cytosol]. D-arabinose transport via proton symport (periplasm), no gene assigned.
- Deoxycytidine [periplasm] + H+ [periplasm] => Deoxycytidine [cytosol] + H+ [cytosol]. Deoxycytidine transport in via proton symport (periplasm), no gene assigned.
- 2-Dehydro-3-deoxy-D-gluconate [periplasm] + H+ [periplasm] <=> 2-Dehydro-3-deoxy-D-gluconate [cytosol] + H+ [cytosol]. 2-dehydro-3-deoxy-D-gluconate transport via proton symport, reversible (periplasm), encoded by WP_014426769.1.
- Deoxyguanosine [periplasm] + H+ [periplasm] => Deoxyguanosine [cytosol] + H+ [cytosol]. Deoxyguanosine transport in via proton symport (periplasm), no gene assigned.
- H+ [periplasm] + D-Lactate [periplasm] <=> H+ [cytosol] + D-Lactate [cytosol]. D-lactate transport via proton symport (periplasm), encoded by WP_014429753.1.
- ATP [cytosol] + H2O [cytosol] + Ethanesulfonate [periplasm] => ADP [cytosol] + Ethanesulfonate [cytosol] + H+ [cytosol] + Phosphate [cytosol]. Ethanesulfonate transport via ABC system (periplasm), encoded by (WP_014428735.1 and WP_014428736.1 and WP_043785317.1) or (WP_014428739.1 and WP_014428744.1 and WP_014428745.1) or (WP_014428739.1 and WP_014428744.1 and WP_014429340.1) or (WP_014428742.1 and WP_014428744.1 and WP_014428745.1).
- Ethanol [periplasm] <=> Ethanol [cytosol]. Ethanol reversible transport via diffusion (periplasm), spontaneous (no gene).
- ATP [cytosol] + CoA [cytosol] + H+ [periplasm] + Isobutyrate [periplasm] => AMP [cytosol] + H+ [cytosol] + Diphosphate [cytosol] + Isobutyryl-CoA [cytosol]. Fatty-acid--CoA ligase (isobutanoate transport via vectoral Co-A coupling), encoded by WP_014430317.1.
- ATP [cytosol] + CoA [cytosol] + Butyrate (n-C4:0) [periplasm] + H+ [periplasm] => AMP [cytosol] + Butanoyl-CoA [cytosol] + H+ [cytosol] + Diphosphate [cytosol]. Fatty-acid--CoA ligase (butanoate transport via vectoral Co-A coupling), encoded by WP_014430317.1.
- ATP [cytosol] + CoA [cytosol] + H+ [periplasm] + 3-Methylbutanoic acid [periplasm] => AMP [cytosol] + H+ [cytosol] + Diphosphate [cytosol] + Isovaleryl-CoA [cytosol]. Fatty-acid--CoA ligase (isovalerate transport via vectoral Co-A coupling), encoded by WP_014430317.1.
- GTP [cytosol] + H2O [cytosol] + Fe2+ [periplasm] => Fe2+ [cytosol] + GDP [cytosol] + H+ [cytosol] + Phosphate [cytosol]. Iron (II) transport via ABC system (GTP) (periplasm), encoded by WP_014430357.1.
- GTP [cytosol] + H2O [cytosol] + Fe3+ [periplasm] => Fe3+ [cytosol] + GDP [cytosol] + H+ [cytosol] + Phosphate [cytosol]. Iron (III) transport via ABC system (GTP) (periplasm), encoded by WP_014430357.1.
- ATP [cytosol] + Enterochelin [cytosol] + H2O [cytosol] => ADP [cytosol] + H+ [cytosol] + Phosphate [cytosol] + Enterochelin [periplasm]. Enterochelin transport2 via ABC system periplasm, encoded by WP_014427479.1.
- Fumarate [periplasm] + 2 H+ [periplasm] => Fumarate [cytosol] + 2 H+ [cytosol]. Fumarate transport via proton symport (2 H) (periplasm), encoded by WP_014428445.1.
- ATP [cytosol] + H2O [cytosol] + Sn-Glycero-3-phosphocholine [periplasm] => ADP [cytosol] + Sn-Glycero-3-phosphocholine [cytosol] + H+ [cytosol] + Phosphate [cytosol]. Sn-glycerol-3-phosphocholine transport via ABC system (periplasm), encoded by WP_014427272.1 and WP_014427273.1 and WP_014427274.1 and WP_043784739.1.
- ATP [cytosol] + H2O [cytosol] + Sn-Glycero-3-phosphoethanolamine [periplasm] => ADP [cytosol] + Sn-Glycero-3-phosphoethanolamine [cytosol] + H+ [cytosol] + Phosphate [cytosol]. Sn-glycerol-3-phosphoethanolamine transport via ABC system (periplasm), encoded by WP_014427272.1 and WP_014427273.1 and WP_014427274.1 and WP_043784739.1.
- ATP [cytosol] + H2O [cytosol] + Glycerophosphoglycerol [periplasm] => ADP [cytosol] + Glycerophosphoglycerol [cytosol] + H+ [cytosol] + Phosphate [cytosol]. Sn-glycerol-3-phosphoglycerol transport via ABC system (periplasm), encoded by WP_014427272.1 and WP_014427273.1 and WP_014427274.1 and WP_043784739.1.
- ATP [cytosol] + H2O [cytosol] + Sn-Glycero-3-phospho-1-inositol [periplasm] => ADP [cytosol] + Sn-Glycero-3-phospho-1-inositol [cytosol] + H+ [cytosol] + Phosphate [cytosol]. Sn-glycerol-3-phosphoethanolamine transport via ABC system (periplasm), encoded by WP_014427272.1 and WP_014427273.1 and WP_014427274.1 and WP_043784739.1.
- ATP [cytosol] + H2O [cytosol] + Glycerophosphoserine [periplasm] => ADP [cytosol] + Glycerophosphoserine [cytosol] + H+ [cytosol] + Phosphate [cytosol]. Sn-glycerol-3-phosphoserine transport via ABC system (periplasm), encoded by WP_014427272.1 and WP_014427273.1 and WP_014427274.1 and WP_043784739.1.
- D-Galacturonate [periplasm] + H+ [periplasm] <=> D-Galacturonate [cytosol] + H+ [cytosol]. D-galacturonate transport via proton symport, reversible (periplasm), encoded by WP_070099455.1.
- ATP [cytosol] + H2O [cytosol] + D-Glucose [periplasm] => ADP [cytosol] + D-Glucose [cytosol] + H+ [cytosol] + Phosphate [cytosol]. D-glucose transport via ABC system (periplasm) (EC 3.6.3.17), encoded by WP_014427798.1 and WP_014427799.1 and WP_014427801.1 and WP_043783897.1.
- D-Gluconate [periplasm] + H+ [periplasm] <=> D-Gluconate [cytosol] + H+ [cytosol]. D-gluconate transport via proton symport, reversible (periplasm), encoded by WP_014427678.1.
- D-Glucuronate [periplasm] + H+ [periplasm] <=> D-Glucuronate [cytosol] + H+ [cytosol]. D-glucuronate transport via proton symport, reversible (periplasm), encoded by WP_014426769.1 or WP_070099455.1.
- ATP [cytosol] + H2O [cytosol] + L-Glutamate [periplasm] => ADP [cytosol] + L-Glutamate [cytosol] + H+ [cytosol] + Phosphate [cytosol]. L-glutamate transport via ABC system (periplasm) (EC 3.6.3.21), encoded by WP_014426275.1 and WP_014427145.1 and WP_014427146.1 and WP_014427147.1.
- ATP [cytosol] + H2O [cytosol] + Glycerol 2-phosphate [periplasm] => ADP [cytosol] + Glycerol 2-phosphate [cytosol] + H+ [cytosol] + Phosphate [cytosol]. Sn-Glycerol 2-phosphate transport via ABC system (periplasm), encoded by WP_014427272.1 and WP_014427273.1 and WP_014427274.1 and WP_043784739.1.
- ATP [cytosol] + H2O [cytosol] + Glycerol 3-phosphate [periplasm] => ADP [cytosol] + Glycerol 3-phosphate [cytosol] + H+ [cytosol] + Phosphate [cytosol]. Sn-Glycerol 3-phosphate transport via ABC system (periplasm) (EC 3.6.3.20), encoded by WP_014427272.1 and WP_014427273.1 and WP_014427274.1 and WP_043784739.1.
- Glycolate [periplasm] + H+ [periplasm] <=> Glycolate [cytosol] + H+ [cytosol]. Glycolate transport via proton symport, reversible (periplasm), encoded by WP_014429753.1.
- Glycolate [periplasm] + Sodium [periplasm] => Glycolate [cytosol] + Sodium [cytosol]. Glycolate transport via sodium symport (periplasm), encoded by WP_014430519.1.
- Glycerol [cytosol] <=> Glycerol [periplasm]. Glycerol transport via channel (periplasm), spontaneous (no gene).
- Guanosine [periplasm] + H+ [periplasm] => Guanosine [cytosol] + H+ [cytosol]. Guanosine transport in via proton symport (periplasm), no gene assigned.
- Guanine [periplasm] <=> Guanine [cytosol]. Guanine transport via diffusion (periplasm), no gene assigned.
- H2O [periplasm] <=> H2O [cytosol]. H2O transport via diffusion (periplasm), spontaneous (no gene).
- H2 [periplasm] <=> H2 [cytosol]. Hydrogen transport diffusion (periplasm), spontaneous (no gene).
- H+ [periplasm] + Hexanoate (n-C6:0) [periplasm] <=> H+ [cytosol] + Hexanoate (n-C6:0) [cytosol]. Hexanoate transport via proton symport, reversible (periplasm), encoded by WP_014427206.1.
- Hypoxanthine [periplasm] <=> Hypoxanthine [cytosol]. Hypoxanthine transport (periplasm), no gene assigned.
- H+ [periplasm] + Isocitrate [periplasm] <=> H+ [cytosol] + Isocitrate [cytosol]. ICITt kt, encoded by WP_014426374.1.
- ATP [cytosol] + H2O [cytosol] + L-Isoleucine [periplasm] => ADP [cytosol] + H+ [cytosol] + L-Isoleucine [cytosol] + Phosphate [cytosol]. L-isoleucine transport via ABC system (periplasm), encoded by (WP_014426535.1 and WP_014426991.1 and WP_014429607.1 and WP_014429608.1 and WP_050985499.1) or (WP_014426535.1 and WP_014429606.1 and WP_014429607.1 and WP_014429608.1 and WP_050985499.1) or (WP_014426989.1 and WP_014426990.1 and WP_014429605.1 and WP_014429606.1 and WP_014430510.1) or (WP_014429605.1 and WP_014429606.1 and WP_014429607.1 and WP_014429608.1 and WP_050985499.1).
- ATP [cytosol] + H2O [cytosol] + Isethionic acid [periplasm] => ADP [cytosol] + H+ [cytosol] + Isethionic acid [cytosol] + Phosphate [cytosol]. Isethionate transport via ABC system (periplasm), encoded by (WP_014428735.1 and WP_014428736.1 and WP_043785317.1) or (WP_014428739.1 and WP_014428744.1 and WP_014428745.1) or (WP_014428739.1 and WP_014428744.1 and WP_014429340.1) or (WP_014428742.1 and WP_014428744.1 and WP_014428745.1).
- ATP [cytosol] + H2O [cytosol] + KDO(2)-lipid IV(A) [cytosol] => ADP [cytosol] + H+ [cytosol] + Phosphate [cytosol] + KDO(2)-lipid IV(A) [periplasm]. KDO(2)-lipid IV A transport via ABC system (periplasm), encoded by WP_014427593.1 or WP_050985409.1.
- ATP [cytosol] + H2O [cytosol] + L-Leucine [periplasm] => ADP [cytosol] + H+ [cytosol] + L-Leucine [cytosol] + Phosphate [cytosol]. L-leucine transport via ABC system (periplasm), encoded by (WP_014426535.1 and WP_014429606.1 and WP_014429607.1 and WP_014429608.1) or (WP_014426535.1 and WP_014426991.1 and WP_014429607.1 and WP_014429608.1 and WP_050985499.1) or (WP_014426535.1 and WP_014428635.1 and WP_014429606.1 and WP_014429607.1 and WP_050985499.1) or (WP_014426535.1 and WP_014429606.1 and WP_014429607.1 and WP_014429608.1 and WP_050985499.1) or (WP_014426989.1 and WP_014426990.1 and WP_014429605.1 and WP_014429606.1 and WP_014430510.1) or (WP_014428635.1 and WP_014429606.1 and WP_014429607.1 and WP_014430509.1 and WP_050985499.1) or (WP_014429605.1 and WP_014429606.1 and WP_014429607.1 and WP_014429608.1 and WP_050985499.1).
- H+ [periplasm] + L-Lactate [periplasm] <=> H+ [cytosol] + L-Lactate [cytosol]. L-lactate reversible transport via proton symport (periplasm), encoded by WP_014429753.1.